S-adenosylmethioninamine biosynthesis in Nyctereutes procyonoides

Class: Amine and polyamine biosynthesis. Proteins placed by automatic annotation (unreviewed entries).

Sub-pathway: S-adenosylmethioninamine from S-adenosyl-L-methionine
Step 1 of 1: adenosylmethionine decarboxylase (EC 4.1.1.50). Genes: NYPRO_LOCUS3488 (A0A811Y0I8), NYPRO_LOCUS11032 (A0A811YN82), NYPRO_LOCUS14741 (A0A811Z568)
  S-adenosyl-L-methionine + H(+) = S-adenosyl 3-(methylsulfanyl)propylamine + CO2 [RHEA:15981]
